Organism: Secale cereale
Source: MapMan bin assignment (PLAZA 5.0)

Genes assigned to this bin (4):
GWHGASIY008272, GWHGASIY018689, GWHGASIY028575, GWHGASIY039985

MapMan bin: Protein modification > phosphorylation > TKL protein kinase superfamily > LRR-VI protein kinase families > protein kinase (LRR-VI-1)
Identifier: 18.4.1.6.1
Parent bin: Protein modification > phosphorylation > TKL protein kinase superfamily > LRR-VI protein kinase families
